Aflatoxin biosynthesis in Alteromonas macleodii (strain DSM 17117 / Deep ecotype)
Subsystem of Path2Models BMID000000141289, a genome-scale metabolic model of Alteromonas macleodii (strain DSM 17117 / Deep ecotype). It holds 1 reaction and 4 genes.
The model assigns no subsystems; reactions are grouped by the KEGG pathway of their KEGG reaction, so a group may be only a fragment of its pathway. Arrows are two-way because the pipeline did not curate directions.

1. Acetyl-CoA:carbon-dioxide ligase (ADP-forming), EC 6.4.1.2
   H(+) + malonyl-CoA(5-) + ADP + phosphate ⇌ acetyl-CoA(4-) + ATP + bicarbonate  (intracellular)
   Genes: MADE_1005395 or MADE_1011895 or MADE_1019660 or MADE_1019665
   KEGG R00742